Oxidoreductases: acting on paired donors, with incorporation or reduction of molecular oxygen. The oxygen incorporated need not be derived from O2 (EC 1.14) in the metabolic network seed_Seed196627_4 of Corynebacterium glutamicum (strain ATCC 13032 / DSM 20300 / JCM 1318 / BCRC 11384 / CCUG 27702 / LMG 3730 / NBRC 12168 / NCIMB 10025 / NRRL B-2784 / 534)

- R05622 (rxn03898): NADPH + H(+) + benzoate + O2 => NADP(+) + (1R,6S)-1,6-dihydroxycyclohexa-2,4-diene-1-carboxylate [cytoplasm]. Genes: peg.2474 and peg.2475. EC 1.14.12.10
- R05621 (rxn03897): NADH + H(+) + benzoate + O2 => NAD(+) + (1R,6S)-1,6-dihydroxycyclohexa-2,4-diene-1-carboxylate [cytoplasm]. Genes: peg.2474 and peg.2475. EC 1.14.12.10
- nitric oxide, NAD(P)H2:oxygen oxidoreductase (rxn03990): 2 nitric oxide + NADH + 2 O2 <=> NAD(+) + H(+) + 2 nitrate [cytoplasm]. Genes: peg.2740. EC 1.14.12.17
- nitric oxide, NADPH2:oxygen oxidoreductase (rxn03991): 2 nitric oxide + NADPH + 2 O2 <=> NADP(+) + H(+) + 2 nitrate [cytoplasm]. Genes: peg.2740. EC 1.14.12.17
- RXN0-6973.c (rxn05737): FMNH2 + H(+) + taurine + O2 => FMN + aminoacetaldehyde + sulfite + H2O [cytoplasm]. Genes: peg.976 or peg.1173. EC 1.14.14.5
- FMNH2-dependent monooxygenase (butanesulfonate) (rxn08470): FMNH2 + H(+) + butane-1-sulfonate + O2 => butanal + FMN + sulfite + H2O [cytoplasm]. Genes: peg.976 or peg.1173. EC 1.14.14.5
- RXN-13418.c (rxn08467): FMNH2 + 2-hydroxyethane-1-sulfonate + H(+) + O2 => FMN + sulfite + glycolaldehyde + H2O [cytoplasm]. Genes: peg.976 or peg.1173. EC 1.14.14.5
- FMNH2-dependent monooxygenase (methanesulfonate) (rxn08468): FMNH2 + methanesulfonate + H(+) + O2 => FMN + formaldehyde + sulfite + H2O [cytoplasm]. Genes: peg.976 or peg.1173. EC 1.14.14.5
